Organism: Chryseobacterium manosquense. Proteins placed by automatic annotation (unreviewed entries).

Sub-pathway: 2-oxobutanoate from L-threonine
Step 1 of 1: threonine ammonia-lyase (EC 4.3.1.19). Genes: ilvA (H0S70_05560, A0A7H1DZN1)
  L-threonine = 2-oxobutanoate + NH4(+) [RHEA:22108]

Sub-pathway: L-isoleucine from 2-oxobutanoate
Step 1 of 4: acetolactate synthase (EC 2.2.1.6). Genes: ilvN (H0S70_05570, A0A7H1DZN3), ilvB (H0S70_05575, A0A7H1DZN4)
  2 pyruvate + H(+) = (2S)-2-acetolactate + CO2 [RHEA:25249]
Step 3 of 4: dihydroxy-acid dehydratase (EC 4.2.1.9). Genes: ilvD (H0S70_05580, A0A7H1DZN5)
  (2R,3R)-2,3-dihydroxy-3-methylpentanoate = (S)-3-methyl-2-oxopentanoate + H2O [RHEA:27694]
  (2R)-2,3-dihydroxy-3-methylbutanoate = 3-methyl-2-oxobutanoate + H2O [RHEA:24809]
Step 4 of 4: branched-chain-amino-acid transaminase (EC 2.6.1.42). Genes: H0S70_02690 (A0A7H1DY57), ilvE (H0S70_05585, A0A7H1DZN6)
  L-isoleucine + 2-oxoglutarate = (S)-3-methyl-2-oxopentanoate + L-glutamate [RHEA:24801]
  L-leucine + 2-oxoglutarate = 4-methyl-2-oxopentanoate + L-glutamate [RHEA:18321]
  L-valine + 2-oxoglutarate = 3-methyl-2-oxobutanoate + L-glutamate [RHEA:24813]

Not placed at a step:
Other members. Genes: ilvC (H0S70_05565, A0A7H1DZN2)

Pathway: L-isoleucine biosynthesis (amino-acid biosynthesis) in Chryseobacterium manosquense.
